Protein biosynthesis > aminoacyl-tRNA synthetase activities > isoleucine-tRNA ligase
Malus domestica, MapMan bin assignment (PLAZA 5.0)

Identifier: 17.2.11
Parent bin: Protein biosynthesis > aminoacyl-tRNA synthetase activities

Genes assigned to this bin (5):
MD13G1168400, MD13G1254700, MD16G1168800, MD04G1037200, MD09G1065200
